Glycerophospholipid metabolism in Facklamia miroungae ATCC BAA 466
Subsystem of EMBL GEMs Facklamia miroungae ATCC BAA 466, a genome-scale metabolic model of Facklamia miroungae ATCC BAA 466. It holds 53 reactions and 9 genes.
The model file names no subsystems; reactions are grouped by the subsystem or pathway that their identifiers have in BiGG, VMH, KEGG or MetaCyc, so a group may be only a fragment of its pathway.

1. 2-acyl-glycerophospho-ethanolamine acyltransferase (n-C14:1) (2AGPEAT141)
   2-Acyl-sn-glycero-3-phosphoethanolamine (n-C14:1) + ATP + Tetradecenoate (n-C14:1) -> AMP + Phosphatidylethanolamine (ditetradec-7-enoyl, n-C14:1) + Diphosphate  (cytosol)

2. 2-acyl-glycerophospho-ethanolamine acyltransferase (n-C16:1) (2AGPEAT161)
   2-Acyl-sn-glycero-3-phosphoethanolamine (n-C16:1) + ATP + Hexadecenoate (n-C16:1) -> AMP + Phosphatidylethanolamine (dihexadec-9enoyl, n-C16:1) + Diphosphate  (cytosol)

3. Aldose reductase (acetol) (ALR4x)
   Acetol + H+ + NADH -> (R)-Propane-1,2-diol + NAD+  (cytosol)
   Genes: WP_090289150.1

4. Diacylglycerol kinase (n-C12:0) (DAGK120)
   1,2-Diacyl-sn-glycerol (didodecanoyl, n-C12:0) + ATP -> ADP + H+ + 1,2-didodecanoyl-sn-glycerol 3-phosphate  (cytosol)
   Genes: WP_090289415.1

5. CDP-diacylglycerol synthetase (n-C12:0) (DASYN120), EC 2.7.7.41
   CTP + H+ + 1,2-didodecanoyl-sn-glycerol 3-phosphate -> CDP-1,2-didodecanoylglycerol + Diphosphate  (cytosol)
   Genes: WP_090289397.1

6. Phosphatidylglycerol synthase (n-C12:0) (PGSA120), EC 2.7.8.5
   CDP-1,2-didodecanoylglycerol + Glycerol 3-phosphate -> CMP + H+ + Phosphatidylglycerophosphate (didodecanoyl, n-C12:0)  (cytosol)

7. Diacylglycerol kinase (n-C14:1) (DAGK141)
   1,2-Diacyl-sn-glycerol (ditetradec-7-enoyl, n-C14:1) + ATP -> ADP + H+ + 1,2-ditetradec-7-enoyl-sn-glycerol 3-phosphate  (cytosol)
   Genes: WP_090289415.1

8. Diacylglycerol kinase (n-C16:0) (DAGK160), EC 2.7.1.107
   1,2-Diacyl-sn-glycerol (dihexadecanoyl, n-C16:0) + ATP -> ADP + H+ + 1,2-dihexadecanoyl-sn-glycerol 3-phosphate  (cytosol)
   Genes: WP_090289415.1

9. CDP-diacylglycerol synthetase (n-C16:0) (DASYN160), EC 2.7.7.41
   CTP + H+ + 1,2-dihexadecanoyl-sn-glycerol 3-phosphate -> CDP-1,2-dihexadecanoylglycerol + Diphosphate  (cytosol)
   Genes: WP_090289397.1

10. CDPPT160
   CDP-1,2-dihexadecanoylglycerol + Myo-Inositol -> CMP + H+ + Phosphatidyl 1D myo inositol  (cytosol)

11. Phosphatidylserine syntase (n-C16:0) (PSSA160), EC 2.7.8.8
   CDP-1,2-dihexadecanoylglycerol + L-Serine -> CMP + H+ + Phosphatidylserine (dihexadecanoyl, n-C16:0)  (cytosol)

12. Phosphatidylserine decarboxylase (n-C16:0) (PSD160), EC 4.1.1.65
   H+ + Phosphatidylserine (dihexadecanoyl, n-C16:0) -> CO2 + Phosphatidylethanolamine (dihexadecanoyl, n-C16:0)  (cytosol)

13. Lysophospholipase L2 (2-acylglycerophosphotidate, n-C14:0) (LPLIPAL2A140), EC 3.1.1.5
   2-tetradecanoyl-sn-glycerol 3-phosphate + H2O -> Glycerol 3-phosphate + 2 H+ + Tetradecanoate (n-C14:0)  (cytosol)
   Genes: WP_090290233.1

14. Glycerol-3-phosphate acyltransferase (C12:0) (G3PAT120), EC 2.3.1.15
   Dodecanoyl-ACP (n-C12:0ACP) + Glycerol 3-phosphate -> 1-dodecanoyl-sn-glycerol 3-phosphate + Acyl carrier protein  (cytosol)
   Genes: WP_090289030.1

15. 1-tetradecanoyl-sn-glycerol 3-phosphate O-acyltransferase (n-C12:0) (AGPAT120), EC 2.3.1.51
   1-dodecanoyl-sn-glycerol 3-phosphate + Dodecanoyl-ACP (n-C12:0ACP) -> Acyl carrier protein + 1,2-didodecanoyl-sn-glycerol 3-phosphate  (cytosol)

16. Glycerol-3-phosphate acyltransferase (C14:0) (G3PAT140), EC 2.3.1.15
   Glycerol 3-phosphate + Myristoyl-ACP (n-C14:0ACP) -> 1-tetradecanoyl-sn-glycerol 3-phosphate + Acyl carrier protein  (cytosol)
   Genes: WP_090289030.1

17. 1-tetradecanoyl-sn-glycerol 3-phosphate O-acyltransferase (n-C14:0) (AGPAT140), EC 2.3.1.51
   1-tetradecanoyl-sn-glycerol 3-phosphate + Myristoyl-ACP (n-C14:0ACP) -> Acyl carrier protein + 1,2-ditetradecanoyl-sn-glycerol 3-phosphate  (cytosol)

18. Glycerol-3-phosphate acyltransferase (C16:0) (G3PAT160), EC 2.3.1.15
   Glycerol 3-phosphate + Palmitoyl-ACP (n-C16:0ACP) -> 1-hexadecanoyl-sn-glycerol 3-phosphate + Acyl carrier protein  (cytosol)
   Genes: WP_090288861.1 or WP_090289030.1

19. 1-hexadecanoyl-sn-glycerol 3-phosphate O-acyltransferase (n-C16:0) (AGPAT160), EC 2.3.1.51
   1-hexadecanoyl-sn-glycerol 3-phosphate + Palmitoyl-ACP (n-C16:0ACP) -> Acyl carrier protein + 1,2-dihexadecanoyl-sn-glycerol 3-phosphate  (cytosol)

20. Glycerol-3-phosphate acyltransferase (C18:0) (G3PAT180), EC 2.3.1.15
   Glycerol 3-phosphate + Octadecanoyl-ACP (n-C18:0ACP) -> 1-octadecanoyl-sn-glycerol 3-phosphate + Acyl carrier protein  (cytosol)
   Genes: WP_090288861.1 or WP_090289030.1

21. 1-octadecanoyl-sn-glycerol 3-phosphate O-acyltransferase (n-C18:0) (AGPAT180), EC 2.3.1.51
   1-octadecanoyl-sn-glycerol 3-phosphate + Octadecanoyl-ACP (n-C18:0ACP) -> Acyl carrier protein + 1,2-dioctadecanoyl-sn-glycerol 3-phosphate  (cytosol)

22. CDP-diacylglycerol synthetase (n-C18:0) (DASYN180), EC 2.7.7.41
   CTP + H+ + 1,2-dioctadecanoyl-sn-glycerol 3-phosphate -> CDP-1,2-dioctadecanoylglycerol + Diphosphate  (cytosol)
   Genes: WP_090289397.1

23. Phosphatidylserine syntase (n-C18:0) (PSSA180), EC 2.7.8.8
   CDP-1,2-dioctadecanoylglycerol + L-Serine -> CMP + H+ + Phosphatidylserine (dioctadecanoyl, n-C18:0)  (cytosol)

24. Phosphatidylserine decarboxylase (n-C18:0) (PSD180), EC 4.1.1.65
   H+ + Phosphatidylserine (dioctadecanoyl, n-C18:0) -> CO2 + Phosphatidylethanolamine (dioctadecanoyl, n-C18:0)  (cytosol)

25. Glycerol-3-phosphate acyltransferase (C18:1) (G3PAT181), EC 2.3.1.15
   Glycerol 3-phosphate + Cis-octadec-11-enoyl-[acyl-carrier protein] (n-C18:1) -> 1-octadec-11-enoyl-sn-glycerol 3-phosphate + Acyl carrier protein  (cytosol)
   Genes: WP_090288861.1 or WP_090289030.1

26. 1-octadec-7-enoyl-sn-glycerol 3-phosphate O-acyltransferase (n-C18:1) (AGPAT181), EC 2.3.1.51
   1-octadec-11-enoyl-sn-glycerol 3-phosphate + Cis-octadec-11-enoyl-[acyl-carrier protein] (n-C18:1) -> Acyl carrier protein + 1,2-dioctadec-11-enoyl-sn-glycerol 3-phosphate  (cytosol)

27. CDP-diacylglycerol synthetase (n-C18:1) (DASYN181), EC 2.7.7.41
   CTP + H+ + 1,2-dioctadec-11-enoyl-sn-glycerol 3-phosphate -> CDP-1,2-dioctadec-11-enoylglycerol + Diphosphate  (cytosol)
   Genes: WP_090289397.1

28. Phosphatidylserine syntase (n-C18:1) (PSSA181), EC 2.7.8.8
   CDP-1,2-dioctadec-11-enoylglycerol + L-Serine -> CMP + H+ + Phosphatidylserine (dioctadec-11-enoyl, n-C18:1)  (cytosol)

29. Phosphatidylserine decarboxylase (n-C18:1) (PSD181), EC 4.1.1.65
   H+ + Phosphatidylserine (dioctadec-11-enoyl, n-C18:1) -> CO2 + Phosphatidylethanolamine (dioctadec-11-enoyl, n-C18:1)  (cytosol)

30. Glycerol-3-phosphate dehydrogenase (NAD) (G3PD1), EC 1.1.1.94
   Glycerol 3-phosphate + NAD+ <-> Dihydroxyacetone phosphate + H+ + NADH  (cytosol)
   Genes: WP_090289560.1

31. 2-acyl-glycerophospho-ethanolamine acyltransferase (n-C14:0) (2AGPEAT140)
   2-Acyl-sn-glycero-3-phosphoethanolamine (n-C14:0) + ATP + Tetradecanoate (n-C14:0) -> AMP + Phosphatidylethanolamine (ditetradecanoyl, n-C14:0) + Diphosphate  (cytosol)

32. Lysophospholipase L2 (2-acylglycerophosphoethanolamine, n-C16:0) (LPLIPAL2E160), EC 3.1.1.5
   2-Acyl-sn-glycero-3-phosphoethanolamine (n-C16:0) + H2O -> Sn-Glycero-3-phosphoethanolamine + H+ + Hexadecanoate (n-C16:0)  (cytosol)
   Genes: WP_090290013.1 or WP_090290233.1

33. Glycerophosphodiester phosphodiesterase (Glycerophosphoethanolamine) (GPDDA2), EC 3.1.4.46
   Sn-Glycero-3-phosphoethanolamine + H2O -> Ethanolamine + Glycerol 3-phosphate + H+  (cytosol)
   Genes: WP_090289809.1

34. Lysophospholipase L2 (2-acylglycerophosphoethanolamine, n-C18:0) (LPLIPAL2E180), EC 3.1.1.5
   2-Acyl-sn-glycero-3-phosphoethanolamine (n-C18:0) + H2O -> Sn-Glycero-3-phosphoethanolamine + H+ + Octadecanoate (n-C18:0)  (cytosol)
   Genes: WP_090290013.1 or WP_090290233.1

35. Lysophospholipase L2 (2-acylglycerophosphoethanolamine, n-C18:1) (LPLIPAL2E181)
   2-Acyl-sn-glycero-3-phosphoethanolamine (n-C18:1) + H2O -> Sn-Glycero-3-phosphoethanolamine + H+ + Octadecenoate (n-C18:1)  (cytosol)
   Genes: WP_090290233.1

36. 2-acyl-glycerophospho-ethanolamine acyltransferase (n-C18:1) (2AGPEAT181)
   2-Acyl-sn-glycero-3-phosphoethanolamine (n-C18:1) + ATP + Octadecenoate (n-C18:1) -> AMP + Phosphatidylethanolamine (dioctadec-11-enoyl, n-C18:1) + Diphosphate  (cytosol)

37. Lysophospholipase L2 (2-acylglycerophosphoglycerol, n-C12:0) (LPLIPAL2G120)
   2-Acyl-sn-glycero-3-phosphoglycerol (n-C12:0) + H2O -> Dodecanoate (n-C12:0) + Glycerophosphoglycerol + H+  (cytosol)
   Genes: WP_090290233.1

38. 2-acyl-glycerophospho-ethanolamine acyltransferase (n-C12:0) (2AGPEAT120)
   2-Acyl-sn-glycero-3-phosphoethanolamine (n-C12:0) + ATP + Dodecanoate (n-C12:0) -> AMP + Phosphatidylethanolamine (didodecanoyl, n-C12:0) + Diphosphate  (cytosol)

39. Glycerophosphodiester phosphodiesterase (Glycerophosphoglycerol) (GPDDA4), EC 3.1.4.46
   Glycerophosphoglycerol + H2O -> Glycerol + Glycerol 3-phosphate + H+  (cytosol)
   Genes: WP_090289809.1

40. Phosphatidate phosphatase (periplasmic, n-C12:0) (PAPA120pp)
   H2O + 1,2-didodecanoyl-sn-glycerol 3-phosphate -> 1,2-Diacyl-sn-glycerol (didodecanoyl, n-C12:0) + Phosphate  (periplasm)

41. Phosphatidate phosphatase (periplasmic, n-C14:1) (PAPA141pp)
   H2O + 1,2-ditetradec-7-enoyl-sn-glycerol 3-phosphate -> 1,2-Diacyl-sn-glycerol (ditetradec-7-enoyl, n-C14:1) + Phosphate  (periplasm)

42. Phosphatidate phosphatase (periplasmic, n-C16:0) (PAPA160pp), EC 3.1.3.4
   H2O + 1,2-dihexadecanoyl-sn-glycerol 3-phosphate -> 1,2-Diacyl-sn-glycerol (dihexadecanoyl, n-C16:0) + Phosphate  (periplasm)

43. Phosphatidylglycerol phosphate phosphatase (periplasm, n-C14:0) (PGPP120pp), EC 3.1.3.27
   H2O + Phosphatidylglycerophosphate (didodecanoyl, n-C12:0) -> Phosphatidylglycerol (didodecanoyl, n-C12:0) + Phosphate  (periplasm)

44. Phospholipase A1 (phosphatidylglycerol, n-C12:0) (periplasm) (PLIPA1G120pp)
   H2O + Phosphatidylglycerol (didodecanoyl, n-C12:0) -> 2-Acyl-sn-glycero-3-phosphoglycerol (n-C12:0) + Dodecanoate (n-C12:0) + H+  (periplasm)

45. Phospholipase A1 (phosphatidate, n-C14:0) (periplasm) (PLIPA1A140pp), EC 3.1.1.32
   H2O + 1,2-ditetradecanoyl-sn-glycerol 3-phosphate -> 2-tetradecanoyl-sn-glycerol 3-phosphate + Tetradecanoate (n-C14:0)  (periplasm)

46. Phospholipase A1 (phosphatidylethanolamine, n-C12:0) (periplasm) (PLIPA1E120pp)
   H2O + Phosphatidylethanolamine (didodecanoyl, n-C12:0) -> 2-Acyl-sn-glycero-3-phosphoethanolamine (n-C12:0) + Dodecanoate (n-C12:0) + H+  (periplasm)

47. Phospholipase A1 (phosphatidylethanolamine, n-C14:0) (periplasm) (PLIPA1E140pp)
   H2O + Phosphatidylethanolamine (ditetradecanoyl, n-C14:0) -> 2-Acyl-sn-glycero-3-phosphoethanolamine (n-C14:0) + H+ + Tetradecanoate (n-C14:0)  (periplasm)

48. Phospholipase A1 (phosphatidylethanolamine, n-C14:1) (periplasm) (PLIPA1E141pp)
   H2O + Phosphatidylethanolamine (ditetradec-7-enoyl, n-C14:1) -> 2-Acyl-sn-glycero-3-phosphoethanolamine (n-C14:1) + H+ + Tetradecenoate (n-C14:1)  (periplasm)

49. Phospholipase A1 (phosphatidylethanolamine, n-C16:0) (periplasm) (PLIPA1E160pp), EC 3.1.1.32
   H2O + Phosphatidylethanolamine (dihexadecanoyl, n-C16:0) -> 2-Acyl-sn-glycero-3-phosphoethanolamine (n-C16:0) + H+ + Hexadecanoate (n-C16:0)  (periplasm)

50. Phospholipase A1 (phosphatidylethanolamine, n-C16:1) (periplasm) (PLIPA1E161pp)
   H2O + Phosphatidylethanolamine (dihexadec-9enoyl, n-C16:1) -> 2-Acyl-sn-glycero-3-phosphoethanolamine (n-C16:1) + H+ + Hexadecenoate (n-C16:1)  (periplasm)

51. Phospholipase A1 (phosphatidylethanolamine, n-C18:0) (periplasm) (PLIPA1E180pp), EC 3.1.1.32
   H2O + Phosphatidylethanolamine (dioctadecanoyl, n-C18:0) -> 2-Acyl-sn-glycero-3-phosphoethanolamine (n-C18:0) + H+ + Octadecanoate (n-C18:0)  (periplasm)

52. Phospholipase A1 (phosphatidylethanolamine, n-C18:1) (periplasm) (PLIPA1E181pp)
   H2O + Phosphatidylethanolamine (dioctadec-11-enoyl, n-C18:1) -> 2-Acyl-sn-glycero-3-phosphoethanolamine (n-C18:1) + H+ + Octadecenoate (n-C18:1)  (periplasm)

53. Sulfite reductase (SO3R)
   5 H+ + 3 NADH + Sulfite -> 3 H2O + Hydrogen sulfide + 3 NAD+  (cytosol)

Genes: WP_090289150.1, WP_090289415.1, WP_090289397.1, WP_090289030.1, WP_090288861.1, WP_090289560.1, WP_090289809.1, WP_090290233.1, WP_090290013.1